Organism: Myroides odoratus. Proteins placed by automatic annotation (unreviewed entries).

Member: enoyl-[acyl-carrier-protein] reductase (NADH) (EC 1.3.1.9); trans-2-enoyl-CoA reductase (NAD(+)) (EC 1.3.1.44). Genes: fabV (NCTC11179_00059, A0A378RHM5)
  a 2,3-saturated acyl-[ACP] + NAD(+) = a (2E)-enoyl-[ACP] + NADH + H(+) [RHEA:10240]
  a 2,3-saturated acyl-CoA + NAD(+) = a (2E)-enoyl-CoA + NADH + H(+) [RHEA:18177]
Member: beta-ketoacyl-[acyl-carrier-protein] synthase III (EC 2.3.1.180). Genes: fabH_3 (NCTC11179_01584, A0A378RZB5), fabH_6 (NCTC11179_03274, A0A378U3P9), fabH_5 (NCTC11179_02988, A0A378U583)
  malonyl-[ACP] + acetyl-CoA + H(+) = 3-oxobutanoyl-[ACP] + CO2 + CoA [RHEA:12080]
Member: 3-oxoacyl-[acyl-carrier-protein] reductase (EC 1.1.1.100). Genes: fabG_2 (NCTC11179_00814, A0A378RLP4)
  a (3R)-hydroxyacyl-[ACP] + NADP(+) = a 3-oxoacyl-[ACP] + NADPH + H(+) [RHEA:17397]
Member: beta-ketoacyl-[acyl-carrier-protein] synthase I (EC 2.3.1.41); beta-ketoacyl-[acyl-carrier-protein] synthase II (EC 2.3.1.179). Genes: fabF_1 (NCTC11179_02652, A0A378U1M0), fabF_4 (NCTC11179_03758, A0A378U4K1)
  a fatty acyl-[ACP] + malonyl-[ACP] + H(+) = a 3-oxoacyl-[ACP] + holo-[ACP] + CO2 [RHEA:22836]
  (9Z)-hexadecenoyl-[ACP] + malonyl-[ACP] + H(+) = 3-oxo-(11Z)-octadecenoyl-[ACP] + holo-[ACP] + CO2 [RHEA:55040]
Other members. Genes: acpP_1 (NCTC11179_02651, A0A378RRS8), accB (NCTC11179_02987, A0A378RSG4), acpP_2 (NCTC11179_02827, A0A378U2V9)

Pathway: fatty acid biosynthesis (lipid metabolism) in Myroides odoratus.
